D-ribose degradation in Microbacterium azadirachtae

Class: Carbohydrate metabolism. Proteins placed by automatic annotation (unreviewed entries).

Sub-pathway: D-ribose 5-phosphate from beta-D-ribopyranose
Step 2 of 2: ribokinase (EC 2.7.1.15). Genes: rbsK (RS86_01782, A0A0F0LPT7)
  D-ribose + ATP = D-ribose 5-phosphate + ADP + H(+) [RHEA:13697]
